Adenosylcobalamin biosynthesis in Glycomyces buryatensis

Class: Cofactor biosynthesis. Proteins placed by automatic annotation (unreviewed entries).

Sub-pathway: cob(II)yrinate a,c-diamide from precorrin-2 (aerobic route)
Step 9 of 10: hydrogenobyrinic acid a,c-diamide synthase (glutamine-hydrolyzing) (EC 6.3.5.9). Genes: cobB (FAB82_08220, A0A4S8QEI4)
  hydrogenobyrinate + 2 L-glutamine + 2 ATP + 2 H2O = hydrogenobyrinate a,c-diamide + 2 L-glutamate + 2 ADP + 2 phosphate + 2 H(+) [RHEA:12544]

Sub-pathway: cob(II)yrinate a,c-diamide from sirohydrochlorin (anaerobic route)
Step 6 of 10: cobalt-precorrin-5B (C(1))-methyltransferase (EC 2.1.1.195). Genes: cbiD (FAB82_08205, A0A4V4HSK9)
  Co-precorrin-5B + S-adenosyl-L-methionine = Co-precorrin-6A + S-adenosyl-L-homocysteine [RHEA:26285]

Sub-pathway: adenosylcobalamin from cob(II)yrinate a,c-diamide
Step 2 of 7: corrinoid adenosyltransferase (EC 2.5.1.17). Genes: FAB82_06500 (A0A4S8QNL1)
  2 cob(II)yrinate a,c diamide + reduced [electron-transfer flavoprotein] + 2 ATP = 2 adenosylcob(III)yrinate a,c-diamide + 2 triphosphate + oxidized [electron-transfer flavoprotein] + 3 H(+) [RHEA:11528]
  2 cob(II)alamin + reduced [electron-transfer flavoprotein] + 2 ATP = 2 adenosylcob(III)alamin + 2 triphosphate + oxidized [electron-transfer flavoprotein] + 3 H(+) [RHEA:28671]
Step 7 of 7: adenosylcobinamide-GDP ribazoletransferase (EC 2.7.8.26). Genes: cobS (FAB82_08165, A0A4S8QC04)
  alpha-ribazole + adenosylcob(III)inamide-GDP = adenosylcob(III)alamin + GMP + H(+) [RHEA:16049]
  alpha-ribazole 5'-phosphate + adenosylcob(III)inamide-GDP = adenosylcob(III)alamin 5'-phosphate + GMP + H(+) [RHEA:23560]

Not placed at a step:
Other members. Genes: cobJ (FAB82_08195, A0A4S8QC24), cbiE (FAB82_08200, A0A4S8QCH4), cobI (FAB82_08215, A0A4S8QCN9), FAB82_08175 (A0A4S8QGH2), cobQ (FAB82_08240, A0A4S8QGI2), cobM (FAB82_08210, A0A4S8QKW0), FAB82_08185 (A0A4S8QMY0), cobD (FAB82_08245, A0A4V4HSK8)
